Organism: Caminicella sporogenes DSM 14501. Proteins placed by automatic annotation (unreviewed entries).

Sub-pathway: FMN from riboflavin (ATP route)
Step 1 of 1: riboflavin kinase (EC 2.7.1.26); FAD synthase (EC 2.7.7.2). Genes: SAMN02745883_00108 (A0A1M6L7N2)
  riboflavin + ATP = FMN + ADP + H(+) [RHEA:14357]
  FMN + ATP + H(+) = FAD + diphosphate [RHEA:17237]

Pathway: FMN biosynthesis (cofactor biosynthesis) in Caminicella sporogenes DSM 14501.
